One subsystem of 16bestgem Pylaiella littoralis, a genome-scale metabolic model of Pylaiella littoralis: 3 reactions and 3 genes.

reaction | equation | compartment | EC | gene rule | PMID
phosphoribosyl 1,2-cyclic phosphodiesterase | H2O + 5-phospho-α-D-ribose 1,2-cyclic phosphate → H+ + α-D-ribose 1,5-bisphosphate | cytosol | - | P_littoralis_Contig10_215_2 | -
ATP:methylphosphonate 5-triphosphoribosyltransferase | methylphosphonate + ATP → α-D-ribose-1-methylphosphonate-5-triphosphate + adenine | cytosol | - | P_littoralis_Contig428_53_1 | -
RXN0-6733 | α-D-ribose-1-methylphosphonate-5-triphosphate + H2O → α-D-ribose-1-methylphosphonate 5-phosphate + diphosphate + H+ | cytosol | - | P_littoralis_Contig428_54_1 | -

Genes: P_littoralis_Contig10_215_2, P_littoralis_Contig428_53_1, P_littoralis_Contig428_54_1

Subsystem: methylphosphonate degradation I